Pentose phosphate pathway in Mycoplasma pulmonis UAB CTIP
Subsystem of EMBL GEMs Mycoplasma pulmonis UAB CTIP, a genome-scale metabolic model of Mycoplasma pulmonis UAB CTIP. It holds 8 reactions and 6 genes.
The model file names no subsystems; reactions are grouped by the subsystem or pathway that their identifiers have in BiGG, VMH, KEGG or MetaCyc, so a group may be only a fragment of its pathway.

1. Glucose 6 phosphate isomerase, EC 5.3.1.9
   D-Glucose 6-phosphate ⇌ Beta D glucose 6 phosphate  (cytosol)
   Genes: WP_010924935.1

2. Ribose-5-phosphate isomerase, EC 5.3.1.6
   Alpha-D-Ribose 5-phosphate ⇌ D-Ribulose 5-phosphate  (cytosol)
   Genes: WP_010925413.1

3. Ribulose 5-phosphate 3-epimerase, EC 5.1.3.1
   D-Ribulose 5-phosphate ⇌ D-Xylulose 5-phosphate  (cytosol)
   Genes: WP_010925484.1

4. Transketolase, EC 2.2.1.1
   Alpha-D-Ribose 5-phosphate + D-Xylulose 5-phosphate ⇌ Glyceraldehyde 3-phosphate + Sedoheptulose 7-phosphate  (cytosol)
   Genes: WP_010925312.1

5. Transaldolase, EC 2.2.1.2
   Glyceraldehyde 3-phosphate + Sedoheptulose 7-phosphate ⇌ D-Erythrose 4-phosphate + D-Fructose 6-phosphate  (cytosol)

6. Sedoheptulose 1,7-bisphosphate D-glyceraldehyde-3-phosphate-lyase, EC 4.1.2.13
   Sedoheptulose 1,7-bisphosphate ⇌ Dihydroxyacetone phosphate + D-Erythrose 4-phosphate  (cytosol)
   Genes: WP_083801830.1

7. Transketolase, EC 2.2.1.1
   D-Erythrose 4-phosphate + D-Xylulose 5-phosphate ⇌ D-Fructose 6-phosphate + Glyceraldehyde 3-phosphate  (cytosol)
   Genes: WP_010925312.1

8. Phosphofructokinase (s7p), EC 2.7.1.11
   ATP + Sedoheptulose 7-phosphate → ADP + H+ + Sedoheptulose 1,7-bisphosphate  (cytosol)
   Genes: WP_010925402.1

Genes: WP_083801830.1, WP_010924935.1, WP_010925402.1, WP_010925484.1, WP_010925413.1, WP_010925312.1